Base excision repair - Bacillus stercoris
KEGG pathway bstr03410
Organism: Bacillus stercoris (Prokaryotes > Bacteria > Bacilli > Bacillus)
Derived from the reference map by orthology, which does not show that the pathway is active here.
Class: Genetic Information Processing > Replication and repair

## Genes
* nth (QI003_11090): endonuclease III [K10773; EC 3.2.2.-, 4.2.99.18]
* nth (QI003_14520): endonuclease III [K10773; EC 3.2.2.-, 4.2.99.18]
* ung (QI003_22490): uracil-DNA glycosylase [K03648; EC 3.2.2.27]
* mutY (QI003_04640): A/G-specific adenine glycosylase [K03575; EC 3.2.2.31]
* aag (QI003_22835): DNA-3-methyladenine glycosylase [K03652; EC 3.2.2.21]
* mutM (QI003_17730): DNA-formamidopyrimidine glycosylase [K10563; EC 3.2.2.23, 4.2.99.18]
* alkA (QI003_01170): DNA-3-methyladenine glycosylase [K01247; EC 3.2.2.21]
* yfjP (QI003_04365): DNA-3-methyladenine glycosylase [K01247; EC 3.2.2.21]
* xth (QI003_24090): exodeoxyribonuclease III [K01142; EC 3.1.11.2]
* nfo (QI003_15955): deoxyribonuclease IV [K01151; EC 3.1.21.2]
* polA (QI003_17735): DNA polymerase I [K02335; EC 2.7.7.7]
* recJ (QI003_16970): single-stranded-DNA-specific exonuclease RecJ [K07462; EC 3.1.-.-]
* ligA (QI003_03630): NAD-dependent DNA ligase LigA [K01972; EC 6.5.1.2]
